Organism: Woeseia oceani. Proteins placed by automatic annotation (unreviewed entries).

Sub-pathway: D-ribose 5-phosphate from beta-D-ribopyranose
Step 2 of 2: ribokinase (EC 2.7.1.15). Genes: rbsK (BA177_15470, A0A193LIQ1)
  D-ribose + ATP = D-ribose 5-phosphate + ADP + H(+) [RHEA:13697]

Pathway: D-ribose degradation (carbohydrate metabolism) in Woeseia oceani.
